Purine nucleoside salvage in Embleya hyalina

Class: Purine metabolism. Proteins placed by automatic annotation (unreviewed entries).

Member: purine-nucleoside phosphorylase (EC 2.4.2.1). Genes: EHYA_01796 (A0A401YHS2)
  a purine D-ribonucleoside + phosphate = a purine nucleobase + alpha-D-ribose 1-phosphate [RHEA:19805]
Member: purine-nucleoside phosphorylase (EC 2.4.2.1). Genes: EHYA_03030 (A0A401YL81)
  a purine 2'-deoxy-D-ribonucleoside + phosphate = a purine nucleobase + 2-deoxy-alpha-D-ribose 1-phosphate [RHEA:36431]
